CMP-3-deoxy-D-manno-octulosonate biosynthesis in Polaribacter gangjinensis

Class: Nucleotide-sugar biosynthesis. Proteins placed by automatic annotation (unreviewed entries).

Sub-pathway: CMP-3-deoxy-D-manno-octulosonate from 3-deoxy-D-manno-octulosonate and CTP
Step 1 of 1: 3-deoxy-manno-octulosonate cytidylyltransferase (EC 2.7.7.38). Genes: kdsB (BTO13_05025, A0A2S7WB84)
  3-deoxy-alpha-D-manno-oct-2-ulosonate + CTP = CMP-3-deoxy-beta-D-manno-octulosonate + diphosphate [RHEA:23448]
